fermentation
Eucalyptus grandis, MapMan bin assignment (MapMan 3, Phytozome 201)

Identifier: 5.1002
Parent bin: fermentation

Genes assigned to this bin (1):
- alanine
